Pimeloyl-CoA biosynthesis in Mediterraneibacter faecis

Class: Metabolic intermediate metabolism. Proteins placed by automatic annotation (unreviewed entries).

Sub-pathway: pimeloyl-CoA from pimelate
Step 1 of 1: 6-carboxyhexanoate--CoA ligase (EC 6.2.1.14); 8-amino-7-oxononanoate synthase (EC 2.3.1.47). Genes: bioF (GMD21_02275, A0A844KCJ7)
  heptanedioate + ATP + CoA = 6-carboxyhexanoyl-CoA + AMP + diphosphate [RHEA:14781]
  6-carboxyhexanoyl-[ACP] + L-alanine + H(+) = (8S)-8-amino-7-oxononanoate + holo-[ACP] + CO2 [RHEA:42288]
